Riboflavin biosynthesis in Pseudoalteromonas tunicata D2

Class: Cofactor biosynthesis. Proteins placed by automatic annotation (unreviewed entries).

Sub-pathway: 2-hydroxy-3-oxobutyl phosphate from D-ribulose 5-phosphate
Step 1 of 1: 3,4-dihydroxy-2-butanone-4-phosphate synthase (EC 4.1.99.12). Genes: ribB (PTD2_09239, A4C9F3)
  D-ribulose 5-phosphate = (2S)-2-hydroxy-3-oxobutyl phosphate + formate + H(+) [RHEA:18457]

Sub-pathway: 5-amino-6-(D-ribitylamino)uracil from GTP
Step 2 of 4: diaminohydroxyphosphoribosylaminopyrimidine deaminase (EC 3.5.4.26); 5-amino-6-(5-phosphoribosylamino)uracil reductase (EC 1.1.1.193). Genes: PTD2_09229 (A4C9F1)
  2,5-diamino-6-hydroxy-4-(5-phosphoribosylamino)-pyrimidine + H2O + H(+) = 5-amino-6-(5-phospho-D-ribosylamino)uracil + NH4(+) [RHEA:21868]
  5-amino-6-(5-phospho-D-ribitylamino)uracil + NADP(+) = 5-amino-6-(5-phospho-D-ribosylamino)uracil + NADPH + H(+) [RHEA:17845]

Sub-pathway: riboflavin from 2-hydroxy-3-oxobutyl phosphate and 5-amino-6-(D-ribitylamino)uracil
Step 1 of 2: 6,7-dimethyl-8-ribityllumazine synthase (EC 2.5.1.78). Genes: ribH (PTD2_09244, A4C9F4)
  (2S)-2-hydroxy-3-oxobutyl phosphate + 5-amino-6-(D-ribitylamino)uracil = 6,7-dimethyl-8-(1-D-ribityl)lumazine + phosphate + 2 H2O + H(+) [RHEA:26152]

Not placed at a step:
Other members. Genes: ribA (PTD2_14452, A4CCF5)
